Purine metabolism - Micromonospora cynarisoli HUAS LYJ1
KEGG pathway mcyn00230
Organism: Micromonospora cynarisoli HUAS LYJ1
Derived from the reference map by orthology, which does not show that the pathway is active here.
Only part of this genome's gene assignments is listed here.
Class: Metabolism > Nucleotide metabolism

Reactions
- 5'-Phosphoribosyl-N-formylglycinamide => 2-(Formamido)-N1-(5'-phosphoribosyl)acetamidine. ATP + 5'-Phosphoribosyl-N-formylglycinamide + L-Glutamine + H2O <=> ADP + Orthophosphate + 2-(Formamido)-N1-(5'-phosphoribosyl)acetamidine + L-Glutamate (R04463, EC 6.3.5.3). Catalysed by phosphoribosylformylglycinamidine synthase subunit PurL: purL (Q2K16_19485).
- 2-(Formamido)-N1-(5'-phosphoribosyl)acetamidine => Aminoimidazole ribotide. ATP + 2-(Formamido)-N1-(5'-phosphoribosyl)acetamidine <=> ADP + Orthophosphate + Aminoimidazole ribotide (R04208, EC 6.3.3.1). Catalysed by phosphoribosylformylglycinamidine cyclo-ligase: purM (Q2K16_19460).
- Xanthosine 5'-phosphate => GMP. ATP + Xanthosine 5'-phosphate + Ammonia <=> AMP + Diphosphate + GMP (R01230, EC 6.3.5.2). Catalysed by GMP synthase (glutamine-hydrolysing): guaA (Q2K16_15860).
- Xanthosine 5'-phosphate => GMP. ATP + Xanthosine 5'-phosphate + L-Glutamine + H2O <=> AMP + Diphosphate + GMP + L-Glutamate (R01231, EC 6.3.5.2). Catalysed by GMP synthase (glutamine-hydrolysing): guaA.
- Hypoxanthine => IMP. IMP + Diphosphate <=> Hypoxanthine + 5-Phospho-alpha-D-ribose 1-diphosphate (R01132, EC 2.4.2.8). Catalysed by hypoxanthine phosphoribosyltransferase: hpt (Q2K16_17975).
- Xanthine => Xanthosine 5'-phosphate. Xanthosine 5'-phosphate + Diphosphate <=> Xanthine + 5-Phospho-alpha-D-ribose 1-diphosphate (R02142, EC 2.4.2.8). Catalysed by hypoxanthine phosphoribosyltransferase: hpt.
- Guanine => GMP. GMP + Diphosphate <=> Guanine + 5-Phospho-alpha-D-ribose 1-diphosphate (R01229, EC 2.4.2.8). Catalysed by hypoxanthine phosphoribosyltransferase: hpt.
- alpha-D-Ribose 1-phosphate <=> D-Ribose 5-phosphate (R01057, EC 5.4.2.2). Catalysed by phosphoglucomutase: pgm (Q2K16_30675).
- Sulfate => Adenylyl sulfate. ATP + Sulfate <=> Diphosphate + Adenylyl sulfate (R00529, EC 2.7.7.4). Catalysed by sulfate adenylyltransferase subunit 2: cysD (Q2K16_07360), cysD (Q2K16_25220).

Modules complete in this genome
- De novo purine biosynthesis, PRPP + glutamine => IMP (M00048)
